Lipid metabolism > fatty acid biosynthesis > acetyl-CoA carboxylation
Setaria italica, MapMan bin assignment (PLAZA 5.0)

Identifier: 5.1.3
Parent bin: Lipid metabolism > fatty acid biosynthesis
Child terms with annotated genes: Lipid metabolism > fatty acid biosynthesis > acetyl-CoA carboxylation > monomeric acetyl-CoA carboxylase (2)

Lipid metabolism > fatty acid biosynthesis > acetyl-CoA carboxylation > monomeric acetyl-CoA carboxylase (2):
Seita.7G030200, Seita.9G271700
